L-arginine biosynthesis in Ancylomarina salipaludis

Class: Amino-acid biosynthesis. Proteins placed by automatic annotation (unreviewed entries).

Sub-pathway: N(2)-acetyl-L-ornithine from L-glutamate
Step 3 of 4: N-acetyl-gamma-glutamyl-phosphate reductase (EC 1.2.1.38). Genes: argC (EO244_06525, A0A4Q1JN27)
  N-acetyl-L-glutamate 5-semialdehyde + phosphate + NADP(+) = N-acetyl-L-glutamyl 5-phosphate + NADPH + H(+) [RHEA:21588]

Sub-pathway: carbamoyl phosphate from bicarbonate
Step 1 of 1: carbamoyl-phosphate synthase (glutamine-hydrolyzing) (EC 6.3.5.5). Genes: carA (EO244_06550, A0A4Q1JP52)
  hydrogencarbonate + L-glutamine + 2 ATP + H2O = carbamoyl phosphate + L-glutamate + 2 ADP + phosphate + 2 H(+) [RHEA:18633]
  L-glutamine + H2O = L-glutamate + NH4(+) [RHEA:15889]

Sub-pathway: L-arginine from L-ornithine and carbamoyl phosphate
Step 3 of 3: argininosuccinate lyase (EC 4.3.2.1). Genes: argH (EO244_06545, A0A4Q1JP50)
  2-(N(omega)-L-arginino)succinate = fumarate + L-arginine [RHEA:24020]

Not placed at a step:
Other members. Genes: EO244_06520 (A0A4Q1JP92)
